AGORA2 Blautia wexlerae ERR1022296: Fatty acid synthesis
Organism: Blautia wexlerae ERR1022296
88 reactions and 10 genes.

reaction | equation | compartment | EC | gene rule | PMID
FACOAL140i: Fatty-Acid- Coenzyme A Ligase (Tetradecanoate) | ATP + CoA + tetradecanoate (n-C14:0) → AMP + Diphosphate + Tetradecanoyl-CoA (n-C14:0CoA) | cytosol | 6.2.1.3 | ERR1022296.contigs.RAST.CDS.738 or ERR1022296.contigs.RAST.CDS.145 or ERR1022296.contigs.RAST.CDS.894 | -
FACOAL160i: C160 Fatty Acid Activation | ATP + CoA + Hexadecanoate (n-C16:0) → AMP + Palmitoyl-CoA (n-C16:0CoA) + Diphosphate | cytosol | 6.2.1.3 | ERR1022296.contigs.RAST.CDS.738 or ERR1022296.contigs.RAST.CDS.894 or ERR1022296.contigs.RAST.CDS.145 | -
FACOAL161: Fatty-Acid- Coenzyme A Ligase (Hexadecenoate) | ATP + CoA + Hexadecenoate (n-C16:1) ⇌ AMP + Hexadecenoyl-CoA (n-C16:1CoA) + Diphosphate | cytosol | - | ERR1022296.contigs.RAST.CDS.145 or ERR1022296.contigs.RAST.CDS.894 or ERR1022296.contigs.RAST.CDS.738 | -
FACOAL180i: C180 Fatty Acid Activation | ATP + CoA + octadecanoate (n-C18:0) → AMP + Diphosphate + Stearoyl-CoA (n-C18:0CoA) | cytosol | 6.2.1.3 | ERR1022296.contigs.RAST.CDS.738 or ERR1022296.contigs.RAST.CDS.894 or ERR1022296.contigs.RAST.CDS.145 | -
FACOAL181i: C181 Fatty Acid Activation | ATP + CoA + octadecenoate (n-C18:1) → AMP + Octadecenoyl-CoA (n-C18:1CoA) + Diphosphate | cytosol | 6.2.1.3 | ERR1022296.contigs.RAST.CDS.145 or ERR1022296.contigs.RAST.CDS.894 or ERR1022296.contigs.RAST.CDS.738 | -
FACOALAI15: fatty-acid--CoA ligase (ANTEISO15) | ATP + CoA + Fatty acid (Anteiso-C15:0) ⇌ fa4coa,Anteiso-C15:0 CoA Anteisopentadecanoyl-CoA + AMP + Diphosphate | cytosol | 6.2.1.3 | ERR1022296.contigs.RAST.CDS.894 or ERR1022296.contigs.RAST.CDS.145 or ERR1022296.contigs.RAST.CDS.738 | -
FACOALAI17: fatty-acid--CoA ligase (ANTEISO17) | ATP + CoA + Fatty acid (Anteiso-C17:0) ⇌ fa12coa,Anteiso-C17:0 CoA Anteisoheptadecanoyl-CoA + AMP + Diphosphate | cytosol | 6.2.1.3 | ERR1022296.contigs.RAST.CDS.894 or ERR1022296.contigs.RAST.CDS.145 or ERR1022296.contigs.RAST.CDS.738 | -
FACOALI14: fatty-acid--CoA ligase (ISO14) | ATP + CoA + Fatty acid (Iso-C14:0) ⇌ AMP + fa1coa,Iso-C14:0 CoA Isotetradecanoyl-CoA + Diphosphate | cytosol | 6.2.1.3 | ERR1022296.contigs.RAST.CDS.738 or ERR1022296.contigs.RAST.CDS.894 or ERR1022296.contigs.RAST.CDS.145 | -
FACOALI15: fatty-acid--CoA ligase (ISO15) | ATP + CoA + Fatty acid (Iso-C15:0) ⇌ AMP + fa3coa,Iso-C15:0 CoA Isopentadecanoyl-CoA + Diphosphate | cytosol | 6.2.1.3 | ERR1022296.contigs.RAST.CDS.738 or ERR1022296.contigs.RAST.CDS.894 or ERR1022296.contigs.RAST.CDS.145 | -
FACOALI16: fatty-acid--CoA ligase (ISO16) | ATP + CoA + Fatty acid (iso-C16:0) ⇌ AMP + fa6coa,Iso-C16:0 CoA Isohexadecanoyl-CoA + Diphosphate | cytosol | 6.2.1.3 | ERR1022296.contigs.RAST.CDS.894 or ERR1022296.contigs.RAST.CDS.145 or ERR1022296.contigs.RAST.CDS.738 | -
FACOALI17: fatty-acid--CoA ligase (ISO17) | ATP + CoA + Fatty acid (Iso-C17:0) ⇌ AMP + fa11coa, Iso-C17:0 CoA Isoheptadecanoyl-CoA + Diphosphate | cytosol | 6.2.1.3 | ERR1022296.contigs.RAST.CDS.738 or ERR1022296.contigs.RAST.CDS.145 or ERR1022296.contigs.RAST.CDS.894 | -
3HAD10M12: 10-methyl-3-hydroxy-dodecanoyl-ACP hydro-lyase | 10-methyl-3-hydroxy-dodecanoyl-ACP → 10-methyl-trans-dodec-2-enoyl-ACP + H2O | cytosol | 4.2.1.59 | - | -
EAR10M12: 10mtddec2eACP[c][e]:nad[c]P+ oxidoreductase (A-specific) | 10-methyl-trans-dodec-2-enoyl-ACP + H+ + NADPH → 10-methyl-dodecanoyl-ACP + NADP+ | cytosol | 1.3.1.10 | - | -
3OAS10M12: 10-methyl-dodecanoyl-ACPmalonyl-[acyl-carrier-protein] C-acyltransferase (decarboxylating) | 10-methyl-dodecanoyl-ACP + H+ + Malonyl-[acyl-carrier protein] → 12-methyl-3-oxo-tetra-decanoyl-ACP + acyl carrier protein + CO2 | cytosol | 2.3.1.41 | unknown gene and ERR1022296.contigs.RAST.CDS.2350 | -
3OAR12M14: 12-methyl-3-oxo-tetra-decanoyl-ACPNADP+ oxidoreductase | 12-methyl-3-oxo-tetra-decanoyl-ACP + H+ + NADPH ⇌ 12-methyl-3-hydroxy-tetra-decanoyl-ACP + NADP+ | cytosol | 1.1.1.100 | ERR1022296.contigs.RAST.CDS.2239 or ERR1022296.contigs.RAST.CDS.3003 or ERR1022296.contigs.RAST.CDS.2351 or ERR1022296.contigs.RAST.CDS.192 or ERR1022296.contigs.RAST.CDS.2861 or ERR1022296.contigs.RAST.CDS.106 | -
3HAD12M14: 12-methyl-3-hydroxy-tetra-decanoyl-ACP hydro-lyase | 12-methyl-3-hydroxy-tetra-decanoyl-ACP → 12-methyl-trans-tetra-dec-2-enoyl-ACP + H2O | cytosol | 4.2.1.59 | - | -
EAR12M14x: 12-methyl-trans-tetra-dec-2-enoyl-ACPNAD+ oxidoreductase (A-specific) | 12-methyl-trans-tetra-dec-2-enoyl-ACP + H+ + NADH → 12-methyl-tetra-decanoyl-ACP + NAD+ | cytosol | 1.3.1.9 | - | -
3OAS12M14: 12-methyl-tetra-decanoyl-ACPmalonyl-[acyl-carrier-protein] C-acyltransferase (decarboxylating) | 12-methyl-tetra-decanoyl-ACP + H+ + Malonyl-[acyl-carrier protein] → 14-methyl-3-oxo-hexa-decanoyl-ACP + acyl carrier protein + CO2 | cytosol | 2.3.1.41 | ERR1022296.contigs.RAST.CDS.2350 and unknown gene | -
3OAR14M16: 14-methyl-3-oxo-hexa-decanoyl-ACPNADP+ oxidoreductase | 14-methyl-3-oxo-hexa-decanoyl-ACP + H+ + NADPH ⇌ 14-methyl-3-hydroxy-hexa-decanoyl-ACP + NADP+ | cytosol | 1.1.1.100 | ERR1022296.contigs.RAST.CDS.2861 or ERR1022296.contigs.RAST.CDS.106 or ERR1022296.contigs.RAST.CDS.3003 or ERR1022296.contigs.RAST.CDS.2239 or ERR1022296.contigs.RAST.CDS.192 or ERR1022296.contigs.RAST.CDS.2351 | -
3HAD14M16: 14-methyl-3-hydroxy-hexa-decanoyl-ACP hydro-lyase | 14-methyl-3-hydroxy-hexa-decanoyl-ACP → 14-methyl-trans-hexa-dec-2-enoyl-ACP + H2O | cytosol | 4.2.1.59 | - | -
EAR14M16: 14mtpalm2eACP[c][e]:nad[c]P+ oxidoreductase (A-specific) | 14-methyl-trans-hexa-dec-2-enoyl-ACP + H+ + NADPH → 14-methyl-hexa-decanoyl-ACP + NADP+ | cytosol | 1.3.1.10 | - | -
FAS140ACPrev: Fatty-acyl-ACP synthase (n-C14:0ACP), reversed | acyl carrier protein + CO2 + H2O + Myristoyl-ACP (n-C14:0ACP) + 2 NADP+ → Dodecanoyl-ACP (n-C12:0ACP) + 3 H+ + Malonyl-[acyl-carrier protein] + 2 NADPH | cytosol | - | - | -
3OAS140: 3-oxoacyl-[acyl-carrier-protein] synthase (n-C14:0) | Dodecanoyl-ACP (n-C12:0ACP) + H+ + Malonyl-[acyl-carrier protein] → 3-Oxotetradecanoyl-[acyl-carrier protein] + acyl carrier protein + CO2 | cytosol | 2.3.1.41 | ERR1022296.contigs.RAST.CDS.2350 and unknown gene | -
3OAR140: 3-oxoacyl-[acyl-carrier-protein] reductase (n-C14:0) | 3-Oxotetradecanoyl-[acyl-carrier protein] + H+ + NADPH ⇌ (R)-3-Hydroxytetradecanoyl-[acyl-carrier protein] + NADP+ | cytosol | 1.1.1.100 | ERR1022296.contigs.RAST.CDS.192 or ERR1022296.contigs.RAST.CDS.2351 or ERR1022296.contigs.RAST.CDS.2239 or ERR1022296.contigs.RAST.CDS.3003 or ERR1022296.contigs.RAST.CDS.106 or ERR1022296.contigs.RAST.CDS.2861 | -
3OAS100: 3-oxoacyl-[acyl-carrier-protein] synthase (n-C10:0) | H+ + Malonyl-[acyl-carrier protein] + Octanoyl-ACP (n-C8:0ACP) → 3-Oxodecanoyl-[acyl-carrier protein] + acyl carrier protein + CO2 | cytosol | 2.3.1.41 | unknown gene and ERR1022296.contigs.RAST.CDS.2350 | -
3OAR100: 3-oxoacyl-[acyl-carrier-protein] reductase (n-C10:0) | 3-Oxodecanoyl-[acyl-carrier protein] + H+ + NADPH ⇌ (R)-3-Hydroxydecanoyl-[acyl-carrier protein] + NADP+ | cytosol | 1.1.1.100 | ERR1022296.contigs.RAST.CDS.3003 or ERR1022296.contigs.RAST.CDS.2239 or ERR1022296.contigs.RAST.CDS.192 or ERR1022296.contigs.RAST.CDS.2351 or ERR1022296.contigs.RAST.CDS.2861 or ERR1022296.contigs.RAST.CDS.106 | -
3OAS10M11: 10-methyl-undecanoyl-ACPmalonyl-[acyl-carrier-protein] C-acyltransferase (decarboxylating) | 10-methyl-undecanoyl-ACP + H+ + Malonyl-[acyl-carrier protein] → 12-methyl-3-oxo-tridecanoyl-ACP + acyl carrier protein + CO2 | cytosol | 2.3.1.41 | unknown gene and ERR1022296.contigs.RAST.CDS.2350 | -
3OAR12M13: 12-methyl-3-oxo-tridecanoyl-ACPNADP+ oxidoreductase | 12-methyl-3-oxo-tridecanoyl-ACP + H+ + NADPH ⇌ 12-methyl-3-hydroxy-tridecanoyl-ACP + NADP+ | cytosol | 1.1.1.100 | ERR1022296.contigs.RAST.CDS.2861 or ERR1022296.contigs.RAST.CDS.106 or ERR1022296.contigs.RAST.CDS.2239 or ERR1022296.contigs.RAST.CDS.3003 or ERR1022296.contigs.RAST.CDS.192 or ERR1022296.contigs.RAST.CDS.2351 | -
3OAS11M12: 11-methyl-dodecanoyl-ACPmalonyl-[acyl-carrier-protein] C-acyltransferase (decarboxylating) | 11-methyl-dodecanoyl-ACP + H+ + Malonyl-[acyl-carrier protein] → 13-methyl-3-oxo-tetra-decanoyl-ACP + acyl carrier protein + CO2 | cytosol | 2.3.1.41 | ERR1022296.contigs.RAST.CDS.2350 and unknown gene | -
3OAR13M14: 13-methyl-3-oxo-tetra-decanoyl-ACPNADP+ oxidoreductase | 13-methyl-3-oxo-tetra-decanoyl-ACP + H+ + NADPH ⇌ 13-methyl-3-hydroxy-tetra-decanoyl-ACP + NADP+ | cytosol | 1.1.1.100 | ERR1022296.contigs.RAST.CDS.2239 or ERR1022296.contigs.RAST.CDS.3003 or ERR1022296.contigs.RAST.CDS.2351 or ERR1022296.contigs.RAST.CDS.192 or ERR1022296.contigs.RAST.CDS.2861 or ERR1022296.contigs.RAST.CDS.106 | -
3HAD13M14: 13-methyl-3-hydroxy-tetra-decanoyl-ACP hydro-lyase | 13-methyl-3-hydroxy-tetra-decanoyl-ACP → 13-methyl-trans-tetra-dec-2-enoyl-ACP + H2O | cytosol | 4.2.1.59 | - | -
EAR13M14x: 13-methyl-trans-tetra-dec-2-enoyl-ACPNAD+ oxidoreductase (A-specific) | 13-methyl-trans-tetra-dec-2-enoyl-ACP + H+ + NADH → 13-methyl-tetra-decanoyl-ACP + NAD+ | cytosol | 1.3.1.9 | - | -
3OAS13M14: 13-methyl-tetra-decanoyl-ACPmalonyl-[acyl-carrier-protein] C-acyltransferase (decarboxylating) | 13-methyl-tetra-decanoyl-ACP + H+ + Malonyl-[acyl-carrier protein] → 15-methyl-3-oxo-hexa-decanoyl-ACP + acyl carrier protein + CO2 | cytosol | 2.3.1.41 | unknown gene and ERR1022296.contigs.RAST.CDS.2350 | -
3OAR15M16: 15-methyl-3-oxo-hexa-decanoyl-ACPNADP+ oxidoreductase | 15-methyl-3-oxo-hexa-decanoyl-ACP + H+ + NADPH ⇌ 15-methyl-3-hydroxy-hexa-decanoyl-ACP + NADP+ | cytosol | 1.1.1.100 | ERR1022296.contigs.RAST.CDS.2239 or ERR1022296.contigs.RAST.CDS.3003 or ERR1022296.contigs.RAST.CDS.2351 or ERR1022296.contigs.RAST.CDS.192 or ERR1022296.contigs.RAST.CDS.2861 or ERR1022296.contigs.RAST.CDS.106 | -
3HAD15M16: 15-methyl-3-hydroxy-hexa-decanoyl-ACP hydro-lyase | 15-methyl-3-hydroxy-hexa-decanoyl-ACP → 15-methyl-trans-hexa-dec-2-enoyl-ACP + H2O | cytosol | 4.2.1.59 | - | -
EAR15M16: 15mtpalm2eACP[c][e]:nad[c]P+ oxidoreductase (A-specific) | 15-methyl-trans-hexa-dec-2-enoyl-ACP + H+ + NADPH → 15-methyl-hexa-decanoyl-ACP + NADP+ | cytosol | 1.3.1.10 | - | -
3OAS120: 3-oxoacyl-[acyl-carrier-protein] synthase (n-C12:0) | Decanoyl-ACP (n-C10:0ACP) + H+ + Malonyl-[acyl-carrier protein] → 3-Oxododecanoyl-[acyl-carrier protein] + acyl carrier protein + CO2 | cytosol | 2.3.1.41 | ERR1022296.contigs.RAST.CDS.2350 and unknown gene | -
3OAR120: 3-oxoacyl-[acyl-carrier-protein] reductase (n-C12:0) | 3-Oxododecanoyl-[acyl-carrier protein] + H+ + NADPH ⇌ (R)-3-Hydroxydodecanoyl-[acyl-carrier protein] + NADP+ | cytosol | 1.1.1.100 | ERR1022296.contigs.RAST.CDS.106 or ERR1022296.contigs.RAST.CDS.2861 or ERR1022296.contigs.RAST.CDS.192 or ERR1022296.contigs.RAST.CDS.2351 or ERR1022296.contigs.RAST.CDS.3003 or ERR1022296.contigs.RAST.CDS.2239 | -
3OAS12M13: 12-methyl-tridecanoyl-ACPmalonyl-[acyl-carrier-protein] C-acyltransferase (decarboxylating) | 12-methyl-tridecanoyl-ACP + H+ + Malonyl-[acyl-carrier protein] → 14-methyl-3-oxo-pentadecanoyl-ACP + acyl carrier protein + CO2 | cytosol | 2.3.1.41 | ERR1022296.contigs.RAST.CDS.2350 and unknown gene | -
3OAR14M15: 14-methyl-3-oxo-pentadecanoyl-ACPNADP+ oxidoreductase | 14-methyl-3-oxo-pentadecanoyl-ACP + H+ + NADPH ⇌ 14-methyl-3-hydroxy-pentadecanoyl-ACP + NADP+ | cytosol | 1.1.1.100 | ERR1022296.contigs.RAST.CDS.2351 or ERR1022296.contigs.RAST.CDS.192 or ERR1022296.contigs.RAST.CDS.3003 or ERR1022296.contigs.RAST.CDS.2239 or ERR1022296.contigs.RAST.CDS.106 or ERR1022296.contigs.RAST.CDS.2861 | -
3OAS160: 3-oxoacyl-[acyl-carrier-protein] synthase (n-C16:0) | H+ + Malonyl-[acyl-carrier protein] + Myristoyl-ACP (n-C14:0ACP) → 3-Oxohexadecanoyl-[acyl-carrier protein] + acyl carrier protein + CO2 | cytosol | 2.3.1.41 | unknown gene and ERR1022296.contigs.RAST.CDS.2350 | -
3OAR160: 3-oxoacyl-[acyl-carrier-protein] reductase (n-C16:0) | 3-Oxohexadecanoyl-[acyl-carrier protein] + H+ + NADPH ⇌ R-3-hydroxypalmitoyl-[acyl-carrier protein] + NADP+ | cytosol | 1.1.1.100 | ERR1022296.contigs.RAST.CDS.2239 or ERR1022296.contigs.RAST.CDS.3003 or ERR1022296.contigs.RAST.CDS.2351 or ERR1022296.contigs.RAST.CDS.192 or ERR1022296.contigs.RAST.CDS.2861 or ERR1022296.contigs.RAST.CDS.106 | -
3OAS180: 3-oxoacyl-[acyl-carrier-protein] synthase (n-C18:0) | H+ + Malonyl-[acyl-carrier protein] + Palmitoyl-ACP (n-C16:0ACP) → 3-Oxooctadecanoyl-[acyl-carrier protein] + acyl carrier protein + CO2 | cytosol | 2.3.1.41 | unknown gene and ERR1022296.contigs.RAST.CDS.2350 | -
3OAR180: 3-oxoacyl-[acyl-carrier-protein] reductase (n-C18:0) | 3-Oxooctadecanoyl-[acyl-carrier protein] + H+ + NADPH ⇌ (R)-3-Hydroxyoctadecanoyl-[acyl-carrier protein] + NADP+ | cytosol | 1.1.1.100 | ERR1022296.contigs.RAST.CDS.106 or ERR1022296.contigs.RAST.CDS.2861 or ERR1022296.contigs.RAST.CDS.2351 or ERR1022296.contigs.RAST.CDS.192 or ERR1022296.contigs.RAST.CDS.2239 or ERR1022296.contigs.RAST.CDS.3003 | -
3OAS2M3: 2-methylpropionyl-ACPmalonyl-[acyl-carrier-protein] C-acyltransferase (decarboxylating) | 2-methylpropionyl-ACP,isobutyryl-ACP + H+ + Malonyl-[acyl-carrier protein] → 4-methyl-3-oxo-pentanoyl-ACP + acyl carrier protein + CO2 | cytosol | 2.3.1.41 | unknown gene and ERR1022296.contigs.RAST.CDS.2350 | -
3OAR4M5: 4-methyl-3-oxo-pentanoyl-ACPNADP+ oxidoreductase | 4-methyl-3-oxo-pentanoyl-ACP + H+ + NADPH ⇌ 4-methyl-3-hydroxy-pentanoyl-ACP + NADP+ | cytosol | 1.1.1.100 | ERR1022296.contigs.RAST.CDS.3003 or ERR1022296.contigs.RAST.CDS.2239 or ERR1022296.contigs.RAST.CDS.192 or ERR1022296.contigs.RAST.CDS.2351 or ERR1022296.contigs.RAST.CDS.2861 or ERR1022296.contigs.RAST.CDS.106 | -
3OAS3M4: 3-methylbutanoyl-ACPmalonyl-[acyl-carrier-protein] C-acyltransferase (decarboxylating) | 3-methylbutanoyl-ACP,isovaleryl-ACP + H+ + Malonyl-[acyl-carrier protein] → 5-methyl-3-oxo-hexanoyl-ACP + acyl carrier protein + CO2 | cytosol | 2.3.1.41 | unknown gene and ERR1022296.contigs.RAST.CDS.2350 | -
3OAR5M6: 5-methyl-3-oxo-hexanoyl-ACPNADP+ oxidoreductase | 5-methyl-3-oxo-hexanoyl-ACP + H+ + NADPH ⇌ 5-methyl-3-hydroxy-hexanoyl-ACP + NADP+ | cytosol | 1.1.1.100 | ERR1022296.contigs.RAST.CDS.2239 or ERR1022296.contigs.RAST.CDS.3003 or ERR1022296.contigs.RAST.CDS.192 or ERR1022296.contigs.RAST.CDS.2351 or ERR1022296.contigs.RAST.CDS.2861 or ERR1022296.contigs.RAST.CDS.106 | -
3HAD5M6: 5-methyl-3-hydroxy-hexanoyl-ACP hydro-lyase | 5-methyl-3-hydroxy-hexanoyl-ACP → 5-methyl-trans-hex-2-enoyl-ACP + H2O | cytosol | 4.2.1.59 | - | -
EAR5M6: 5mthex2eACP[c][e]:nad[c]P+ oxidoreductase (A-specific) | 5-methyl-trans-hex-2-enoyl-ACP + H+ + NADPH → 5-methyl-hexanoyl-ACP + NADP+ | cytosol | 1.3.1.10 | - | -
3OAS5M6: 5-methyl-hexanoyl-ACPmalonyl-[acyl-carrier-protein] C-acyltransferase (decarboxylating) | 5-methyl-hexanoyl-ACP + H+ + Malonyl-[acyl-carrier protein] → 7-methyl-3-oxo-octanoyl-ACP + acyl carrier protein + CO2 | cytosol | 2.3.1.41 | ERR1022296.contigs.RAST.CDS.2350 and unknown gene | -
3OAR7M8: 7-methyl-3-oxo-octanoyl-ACPNADP+ oxidoreductase | 7-methyl-3-oxo-octanoyl-ACP + H+ + NADPH ⇌ 7-methyl-3-hydroxy-octanoyl-ACP + NADP+ | cytosol | 1.1.1.100 | ERR1022296.contigs.RAST.CDS.106 or ERR1022296.contigs.RAST.CDS.2861 or ERR1022296.contigs.RAST.CDS.192 or ERR1022296.contigs.RAST.CDS.2351 or ERR1022296.contigs.RAST.CDS.3003 or ERR1022296.contigs.RAST.CDS.2239 | -
3HAD7M8: 7-methyl-3-hydroxy-octanoyl-ACP hydro-lyase | 7-methyl-3-hydroxy-octanoyl-ACP → 7-methyl-trans-oct-2-enoyl-ACP + H2O | cytosol | 4.2.1.59 | - | -
EAR7M8: 7mtoct2eACP[c][e]:nad[c]P+ oxidoreductase (A-specific) | 7-methyl-trans-oct-2-enoyl-ACP + H+ + NADPH → 7-methyl-octanoyl-ACP + NADP+ | cytosol | 1.3.1.10 | - | -
3OAS7M8: 7-methyl-octanoyl-ACPmalonyl-[acyl-carrier-protein] C-acyltransferase (decarboxylating) | 7-methyl-octanoyl-ACP + H+ + Malonyl-[acyl-carrier protein] → 9-methyl-3-oxo-decanoyl-ACP + acyl carrier protein + CO2 | cytosol | 2.3.1.41 | unknown gene and ERR1022296.contigs.RAST.CDS.2350 | -
3OAR9M10: 9-methyl-3-oxo-decanoyl-ACPNADP+ oxidoreductase | 9-methyl-3-oxo-decanoyl-ACP + H+ + NADPH ⇌ 9-methyl-3-hydroxy-decanoyl-ACP + NADP+ | cytosol | 1.1.1.100 | ERR1022296.contigs.RAST.CDS.2351 or ERR1022296.contigs.RAST.CDS.192 or ERR1022296.contigs.RAST.CDS.3003 or ERR1022296.contigs.RAST.CDS.2239 or ERR1022296.contigs.RAST.CDS.106 or ERR1022296.contigs.RAST.CDS.2861 | -
3HAD9M10: 9-methyl-3-hydroxy-decanoyl-ACP hydro-lyase | 9-methyl-3-hydroxy-decanoyl-ACP → 9-methyl-trans-dec-2-enoyl-ACP + H2O | cytosol | 4.2.1.59 | - | -
EAR9M10x: 9-methyl-trans-dec-2-enoyl-ACPNAD+ oxidoreductase (A-specific) | 9-methyl-trans-dec-2-enoyl-ACP + H+ + NADH → 9-methyl-decanoyl-ACP + NAD+ | cytosol | 1.3.1.9 | - | -
3OAS9M10: 9-methyl-decanoyl-ACPmalonyl-[acyl-carrier-protein] C-acyltransferase (decarboxylating) | 9-methyl-decanoyl-ACP + H+ + Malonyl-[acyl-carrier protein] → 11-methyl-3-oxo-dodecanoyl-ACP + acyl carrier protein + CO2 | cytosol | 2.3.1.41 | unknown gene and ERR1022296.contigs.RAST.CDS.2350 | -
3OAR11M12: 11-methyl-3-oxo-dodecanoyl-ACPNADP+ oxidoreductase | 11-methyl-3-oxo-dodecanoyl-ACP + H+ + NADPH ⇌ 11-methyl-3-hydroxy-dodecanoyl-ACP + NADP+ | cytosol | 1.1.1.100 | ERR1022296.contigs.RAST.CDS.2861 or ERR1022296.contigs.RAST.CDS.106 or ERR1022296.contigs.RAST.CDS.3003 or ERR1022296.contigs.RAST.CDS.2239 or ERR1022296.contigs.RAST.CDS.2351 or ERR1022296.contigs.RAST.CDS.192 | -
3HAD11M12: 11-methyl-3-hydroxy-dodecanoyl-ACP hydro-lyase | 11-methyl-3-hydroxy-dodecanoyl-ACP → 11-methyl-trans-dodec-2-enoyl-ACP + H2O | cytosol | 4.2.1.59 | - | -
EAR11M12x: 11-methyl-trans-dodec-2-enoyl-ACPNAD+ oxidoreductase (A-specific) | 11-methyl-trans-dodec-2-enoyl-ACP + H+ + NADH → 11-methyl-dodecanoyl-ACP + NAD+ | cytosol | 1.3.1.9 | - | -
3OAS4M3O6: 4-methyl-3-oxo-hexanoyl-ACPmalonyl-[acyl-carrier-protein] C-acyltransferase (decarboxylating) | 2-methylbutanoyl-ACP,2-methylbutyryl-ACP + H+ + Malonyl-[acyl-carrier protein] → 4-methyl-3-oxo-hexanoyl-ACP + acyl carrier protein + CO2 | cytosol | 2.3.1.41 | ERR1022296.contigs.RAST.CDS.2350 and unknown gene | -
3OAR4M6: 4-methyl-3-oxo-hexanoyl-ACPNADP+ oxidoreductase | 4-methyl-3-oxo-hexanoyl-ACP + H+ + NADPH ⇌ 4-methyl-3-hydroxy-hexanoyl-ACP + NADP+ | cytosol | 1.1.1.100 | ERR1022296.contigs.RAST.CDS.192 or ERR1022296.contigs.RAST.CDS.2351 or ERR1022296.contigs.RAST.CDS.2239 or ERR1022296.contigs.RAST.CDS.3003 or ERR1022296.contigs.RAST.CDS.106 or ERR1022296.contigs.RAST.CDS.2861 | -
3HAD4M6: 4-methyl-3-hydroxy-hexanoyl-ACP hydro-lyase | 4-methyl-3-hydroxy-hexanoyl-ACP → 4-methyl-trans-hex-2-enoyl-ACP + H2O | cytosol | 4.2.1.59 | - | -
EAR4M6: 4mthex2eACP[c][e]:nad[c]P+ oxidoreductase (A-specific) | 4-methyl-trans-hex-2-enoyl-ACP + H+ + NADPH → 4-methyl-hexanoyl-ACP + NADP+ | cytosol | 1.3.1.10 | - | -
3OAS4M6: 4-methyl-hexanoyl-ACPmalonyl-[acyl-carrier-protein] C-acyltransferase (decarboxylating) | 4-methyl-hexanoyl-ACP + H+ + Malonyl-[acyl-carrier protein] → 6-methyl-3-oxo-octanoyl-ACP + acyl carrier protein + CO2 | cytosol | 2.3.1.41 | ERR1022296.contigs.RAST.CDS.2350 and unknown gene | -
3OAR6M8: 6-methyl-3-oxo-octanoyl-ACPNADP+ oxidoreductase | 6-methyl-3-oxo-octanoyl-ACP + H+ + NADPH ⇌ 6-methyl-3-hydroxy-octanoyl-ACP + NADP+ | cytosol | 1.1.1.100 | ERR1022296.contigs.RAST.CDS.192 or ERR1022296.contigs.RAST.CDS.2351 or ERR1022296.contigs.RAST.CDS.2239 or ERR1022296.contigs.RAST.CDS.3003 or ERR1022296.contigs.RAST.CDS.106 or ERR1022296.contigs.RAST.CDS.2861 | -
3HAD6M8: 6-methyl-3-hydroxy-octanoyl-ACP hydro-lyase | 6-methyl-3-hydroxy-octanoyl-ACP → 6-methyl-trans-oct-2-enoyl-ACP + H2O | cytosol | 4.2.1.59 | - | -
EAR6M8x: 6-methyl-trans-oct-2-enoyl-ACPNAD+ oxidoreductase (A-specific) | 6-methyl-trans-oct-2-enoyl-ACP + H+ + NADH → 6-methyl-octanoyl-ACP + NAD+ | cytosol | 1.3.1.9 | - | -
3OAS6M8: 6-methyl-octanoyl-ACPmalonyl-[acyl-carrier-protein] C-acyltransferase (decarboxylating) | 6-methyl-octanoyl-ACP + H+ + Malonyl-[acyl-carrier protein] → 8-methyl-3-oxo-decanoyl-ACP + acyl carrier protein + CO2 | cytosol | 2.3.1.41 | unknown gene and ERR1022296.contigs.RAST.CDS.2350 | -
3OAR8M10: 8-methyl-3-oxo-decanoyl-ACPNADP+ oxidoreductase | 8-methyl-3-oxo-decanoyl-ACP + H+ + NADPH ⇌ 8-methyl-3-hydroxy-decanoyl-ACP + NADP+ | cytosol | 1.1.1.100 | ERR1022296.contigs.RAST.CDS.2351 or ERR1022296.contigs.RAST.CDS.192 or ERR1022296.contigs.RAST.CDS.2239 or ERR1022296.contigs.RAST.CDS.3003 or ERR1022296.contigs.RAST.CDS.106 or ERR1022296.contigs.RAST.CDS.2861 | -
3HAD8M10: 8-methyl-3-hydroxy-decanoyl-ACP hydro-lyase | 8-methyl-3-hydroxy-decanoyl-ACP → 8-methyl-trans-dec-2-enoyl-ACP + H2O | cytosol | 4.2.1.59 | - | -
EAR8M10x: 8-methyl-trans-dec-2-enoyl-ACPNAD+ oxidoreductase (A-specific) | 8-methyl-trans-dec-2-enoyl-ACP + H+ + NADH → 8-methyl-decanoyl-ACP + NAD+ | cytosol | 1.3.1.9 | - | -
3OAS8M10: 8-methyl-decanoyl-ACPmalonyl-[acyl-carrier-protein] C-acyltransferase (decarboxylating) | 8-methyl-decanoyl-ACP + H+ + Malonyl-[acyl-carrier protein] → 10-methyl-3-oxo-dodecanoyl-ACP + acyl carrier protein + CO2 | cytosol | 2.3.1.41 | ERR1022296.contigs.RAST.CDS.2350 and unknown gene | -
3OAR10M12: 10-methyl-3-oxo-dodecanoyl-ACPNADP+ oxidoreductase | 10-methyl-3-oxo-dodecanoyl-ACP + H+ + NADPH ⇌ 10-methyl-3-hydroxy-dodecanoyl-ACP + NADP+ | cytosol | 1.1.1.100 | ERR1022296.contigs.RAST.CDS.2861 or ERR1022296.contigs.RAST.CDS.106 or ERR1022296.contigs.RAST.CDS.3003 or ERR1022296.contigs.RAST.CDS.2239 or ERR1022296.contigs.RAST.CDS.2351 or ERR1022296.contigs.RAST.CDS.192 | -
3OAS4M5: 4-methyl-pentanoyl-ACPmalonyl-[acyl-carrier-protein] C-acyltransferase (decarboxylating) | 4-methyl-pentanoyl-ACP + H+ + Malonyl-[acyl-carrier protein] → 6-methyl-3-oxo-heptanoyl-ACP + acyl carrier protein + CO2 | cytosol | 2.3.1.41 | unknown gene and ERR1022296.contigs.RAST.CDS.2350 | -
3OAR6M7: 6-methyl-3-oxo-heptanoyl-ACPNADP+ oxidoreductase | 6-methyl-3-oxo-heptanoyl-ACP + H+ + NADPH ⇌ 6-methyl-3-hydroxy-heptanoyl-ACP + NADP+ | cytosol | 1.1.1.100 | ERR1022296.contigs.RAST.CDS.2861 or ERR1022296.contigs.RAST.CDS.106 or ERR1022296.contigs.RAST.CDS.3003 or ERR1022296.contigs.RAST.CDS.2239 or ERR1022296.contigs.RAST.CDS.192 or ERR1022296.contigs.RAST.CDS.2351 | -
3OAS60: 3-oxoacyl-[acyl-carrier-protein] synthase (n-C6:0) | Butyryl-ACP (n-C4:0ACP) + H+ + Malonyl-[acyl-carrier protein] → 3-Oxohexanoyl-[acyl-carrier protein] + acyl carrier protein + CO2 | cytosol | 2.3.1.41 | unknown gene and ERR1022296.contigs.RAST.CDS.2350 | -
3OAR60: 3-oxoacyl-[acyl-carrier-protein] reductase (n-C6:0) | 3-Oxohexanoyl-[acyl-carrier protein] + H+ + NADPH ⇌ (R)-3-Hydroxyhexanoyl-[acyl-carrier protein] + NADP+ | cytosol | 1.1.1.100 | ERR1022296.contigs.RAST.CDS.2861 or ERR1022296.contigs.RAST.CDS.106 or ERR1022296.contigs.RAST.CDS.3003 or ERR1022296.contigs.RAST.CDS.2239 or ERR1022296.contigs.RAST.CDS.192 or ERR1022296.contigs.RAST.CDS.2351 | -
3OAS6M7: 6-methyl-heptanoyl-ACPmalonyl-[acyl-carrier-protein] C-acyltransferase (decarboxylating) | 6-methyl-heptanoyl-ACP + H+ + Malonyl-[acyl-carrier protein] → 8-methyl-3-oxo-nonanoyl-ACP + acyl carrier protein + CO2 | cytosol | 2.3.1.41 | unknown gene and ERR1022296.contigs.RAST.CDS.2350 | -
3OAR8M9: 8-methyl-3-oxo-nonanoyl-ACPNADP+ oxidoreductase | 8-methyl-3-oxo-nonanoyl-ACP + H+ + NADPH ⇌ 8-methyl-3-hydroxy-nonanoyl-ACP + NADP+ | cytosol | 1.1.1.100 | ERR1022296.contigs.RAST.CDS.3003 or ERR1022296.contigs.RAST.CDS.2239 or ERR1022296.contigs.RAST.CDS.2351 or ERR1022296.contigs.RAST.CDS.192 or ERR1022296.contigs.RAST.CDS.2861 or ERR1022296.contigs.RAST.CDS.106 | -
3OAS80: 3-oxoacyl-[acyl-carrier-protein] synthase (n-C8:0) | H+ + Hexanoyl-ACP (n-C6:0ACP) + Malonyl-[acyl-carrier protein] → 3-Oxooctanoyl-[acyl-carrier protein] + acyl carrier protein + CO2 | cytosol | 2.3.1.41 | unknown gene and ERR1022296.contigs.RAST.CDS.2350 | -
3OAR80: 3-oxoacyl-[acyl-carrier-protein] reductase (n-C8:0) | 3-Oxooctanoyl-[acyl-carrier protein] + H+ + NADPH ⇌ (R)-3-Hydroxyoctanoyl-[acyl-carrier protein] + NADP+ | cytosol | 1.1.1.100 | ERR1022296.contigs.RAST.CDS.2351 or ERR1022296.contigs.RAST.CDS.192 or ERR1022296.contigs.RAST.CDS.3003 or ERR1022296.contigs.RAST.CDS.2239 or ERR1022296.contigs.RAST.CDS.106 or ERR1022296.contigs.RAST.CDS.2861 | -
3OAS8M9: 8-methyl-nonanoyl-ACPmalonyl-[acyl-carrier-protein] C-acyltransferase (decarboxylating) | 8-methyl-nonanoyl-ACP + H+ + Malonyl-[acyl-carrier protein] → 10-methyl-3-oxo-undecanoyl-ACP + acyl carrier protein + CO2 | cytosol | 2.3.1.41 | unknown gene and ERR1022296.contigs.RAST.CDS.2350 | -
3OAR10M11: 10-methyl-3-oxo-undecanoyl-ACPNADP+ oxidoreductase | 10-methyl-3-oxo-undecanoyl-ACP + H+ + NADPH ⇌ 10-methyl-3-hydroxy-undecanoyl-ACP + NADP+ | cytosol | 1.1.1.100 | ERR1022296.contigs.RAST.CDS.2861 or ERR1022296.contigs.RAST.CDS.106 or ERR1022296.contigs.RAST.CDS.2239 or ERR1022296.contigs.RAST.CDS.3003 or ERR1022296.contigs.RAST.CDS.2351 or ERR1022296.contigs.RAST.CDS.192 | -
KAS14: beta-ketoacyl-ACP synthase | Acetyl-ACP + H+ + Malonyl-[acyl-carrier protein] → acyl carrier protein + Acetoacetyl-ACP + CO2 | cytosol | 2.3.1.41 | ERR1022296.contigs.RAST.CDS.2350 and unknown gene | -
3OAR40: 3-oxoacyl-[acyl-carrier-protein] reductase (n-C4:0) | Acetoacetyl-ACP + H+ + NADPH ⇌ (3R)-3-Hydroxyacyl-[acyl-carrier protein] + NADP+ | cytosol | 1.1.1.100 | ERR1022296.contigs.RAST.CDS.106 or ERR1022296.contigs.RAST.CDS.2861 or ERR1022296.contigs.RAST.CDS.192 or ERR1022296.contigs.RAST.CDS.2351 or ERR1022296.contigs.RAST.CDS.2239 or ERR1022296.contigs.RAST.CDS.3003 | -